Organism: Acromyrmex heyeri. Proteins placed by automatic annotation (unreviewed entries).

Member: cytochrome-c oxidase (EC 7.1.1.9). Genes: Mtco1_0 (G6Z77_0006741, A0A836G9U5), Coi_4 (G6Z77_0006738, A0A836JLM9), Coi_0 (G6Z77_0011757, A0A836JQ04), Coi_2 (G6Z77_0015186, A0A836JW49), Coii_1 (G6Z77_0001791, A0A836JWL2), Atp6_1 (G6Z77_0012567, A0A836K3L1)
  4 Fe(II)-[cytochrome c] + O2 + 8 H(+)(in) = 4 Fe(III)-[cytochrome c] + 2 H2O + 4 H(+)(out) [RHEA:11436]
Other members. Genes: Cox5a (G6Z77_0011114, A0A836EWY2), Cox4i1 (G6Z77_0001606, A0A836G434), Cox6a1_0 (G6Z77_0002525, A0A836JHZ8), Cox7c (G6Z77_0002640, A0A836K061), atpase6_2 (G6Z77_0015180, A0A836K2R7)

Pathway: oxidative phosphorylation (energy metabolism) in Acromyrmex heyeri.
